EMBL GEMs Thioclava nitratireducens 25B10 4: Citric Acid Cycle
Organism: Thioclava nitratireducens 25B10 4
10 reactions and 12 genes.
The model file names no subsystems; reactions are grouped by the subsystem or pathway that their identifiers have in BiGG, VMH, KEGG or MetaCyc, so a group may be only a fragment of its pathway.

1. Oxoglutarate dehydrogenase (dihydrolipoamide S-succinyltransferase) (AKGDb), EC 2.3.1.61
   CoA + S Succinyldihydrolipoamide → Succinyl-CoA + Dihydrolipoamide  (cytosol)
   Genes: WP_075776195.1 or WP_075776531.1

2. Succinyl-CoA synthetase (ADP-forming) (SUCOAS), EC 6.2.1.5
   ATP + CoA + Succinate ⇌ ADP + Phosphate + Succinyl-CoA  (cytosol)
   Genes: WP_075776192.1 and WP_075776193.1

3. Fumarase (FUM), EC 4.2.1.2
   Fumarate + H2O ⇌ L-Malate  (cytosol)
   Genes: WP_075776620.1

4. Malate dehydrogenase (MDH), EC 1.1.1.37
   L-Malate + NAD+ ⇌ H+ + NADH + Oxaloacetate  (cytosol)
   Genes: WP_075775960.1 or WP_075776189.1

5. Citrate synthase (CS), EC 2.3.3.3
   Acetyl-CoA + H2O + Oxaloacetate → Citrate + CoA + H+  (cytosol)
   Genes: WP_075775661.1

6. Aconitase (ACONT), EC 4.2.1.3
   Citrate ⇌ Isocitrate  (cytosol)
   Genes: WP_075775052.1

7. Aconitase (half-reaction B, Isocitrate hydro-lyase) (ACONTb), EC 4.2.1.3
   Cis-Aconitate + H2O ⇌ Isocitrate  (cytosol)
   Genes: WP_075775052.1

8. Isocitrate dehydrogenase (NADP) (ICDHyr), EC 1.1.1.42
   Isocitrate + NADP+ ⇌ 2-Oxoglutarate + CO2 + NADPH  (cytosol)
   Genes: WP_075774860.1 or WP_075774861.1

9. Aconitase (half-reaction A, Citrate hydro-lyase) (ACONTa), EC 4.2.1.3
   Citrate ⇌ Cis-Aconitate + H2O  (cytosol)
   Genes: WP_075775052.1

10. Succinate dehydrogenase (SUCD1), EC 1.3.5.1
   FADH2 + Fumarate → FAD + Succinate  (cytosol)
   Genes: WP_075774242.1